Aminoacyl-tRNA synthetases in Tatumella citrea DSM 13699

Genome GCF_002163585.1 (Gammaproteobacteria); 21 of 26 orthologous groups present.

- AlaS, Alanyl-tRNA synthetase (COG0013; EC 6.1.1.7): A7K98_RS04940 (WP_087487574.1, 875 aa)
  tRNA(Ala) + L-alanine + ATP = L-alanyl-tRNA(Ala) + AMP + diphosphate
- AsnS, Aspartyl/asparaginyl-tRNA synthetase (COG0017; EC 6.1.1.22): A7K98_RS06985 (WP_087487898.1, 466 aa)
  tRNA(Asn) + L-asparagine + ATP = L-asparaginyl-tRNA(Asn) + AMP + diphosphate + H(+)
- ArgS, Arginyl-tRNA synthetase (COG0018; EC 6.1.1.19): A7K98_RS04600 (WP_087487516.1, 581 aa), A7K98_RS10895 (WP_087488580.1, 576 aa)
  tRNA(Arg) + L-arginine + ATP = L-arginyl-tRNA(Arg) + AMP + diphosphate
- AspS, Aspartyl-tRNA synthetase (COG0173; EC 6.1.1.12): A7K98_RS10865 (WP_087488574.1, 594 aa)
  tRNA(Asp) + L-aspartate + ATP = L-aspartyl-tRNA(Asp) + AMP + diphosphate
- CysS, Cysteinyl-tRNA synthetase (COG0215; EC 6.1.1.16): A7K98_RS05645 (WP_087487682.1, 461 aa)
  tRNA(Cys) + L-cysteine + ATP = L-cysteinyl-tRNA(Cys) + AMP + diphosphate
- GatA, Asp-tRNAAsn/Glu-tRNAGln amidotransferase A subunit or related amidase (COG0154; EC 6.3.5.7): A7K98_RS01470 (WP_087486958.1, 445 aa), A7K98_RS02190 (WP_087487084.1, 464 aa), A7K98_RS07250 (WP_087487940.1, 391 aa), A7K98_RS09925 (WP_087488411.1, 482 aa), A7K98_RS15760 (WP_087489411.1, 466 aa), A7K98_RS16670 (WP_087493489.1, 599 aa), A7K98_RS18820 (WP_087489922.1, 510 aa), A7K98_RS20580 (WP_087490200.1, 447 aa), A7K98_RS20670 (WP_157666035.1, 414 aa)
  L-glutamyl-tRNA(Gln) + L-glutamine + ATP + H2O = L-glutaminyl-tRNA(Gln) + L-glutamate + ADP + phosphate + H(+)
- GlyS, Glycyl-tRNA synthetase beta subunit (COG0751; EC 6.1.1.14): A7K98_RS19135 (WP_087489968.1, 689 aa)
  tRNA(Gly) + glycine + ATP = glycyl-tRNA(Gly) + AMP + diphosphate
- GlyQ, Glycyl-tRNA synthetase alpha subunit (COG0752; EC 6.1.1.14): A7K98_RS19140 (WP_087489969.1, 303 aa)
  tRNA(Gly) + glycine + ATP = glycyl-tRNA(Gly) + AMP + diphosphate
- HisS, Histidyl-tRNA synthetase (COG0124; EC 6.1.1.21): A7K98_RS14950 (WP_087490532.1, 424 aa), A7K98_RS19460 (WP_169715442.1, 432 aa), A7K98_RS19465 (WP_087490025.1, 616 aa)
  tRNA(His) + L-histidine + ATP = L-histidyl-tRNA(His) + AMP + diphosphate + H(+)
- IleS, Isoleucyl-tRNA synthetase (COG0060; EC 6.1.1.5): A7K98_RS16555 (WP_087489550.1, 938 aa)
  tRNA(Ile) + L-isoleucine + ATP = L-isoleucyl-tRNA(Ile) + AMP + diphosphate
- LeuS, Leucyl-tRNA synthetase (COG0495; EC 6.1.1.4): A7K98_RS06035 (WP_087487747.1, 860 aa)
  tRNA(Leu) + L-leucine + ATP = L-leucyl-tRNA(Leu) + AMP + diphosphate
- LysU, Lysyl-tRNA synthetase (class II) (COG1190; EC 6.1.1.6): A7K98_RS04270 (WP_087487456.1, 506 aa)
  tRNA(Lys) + L-lysine + ATP = L-lysyl-tRNA(Lys) + AMP + diphosphate
- MetG, Methionyl-tRNA synthetase (COG0143; EC 6.1.1.10): A7K98_RS13445 (WP_087489025.1, 688 aa)
  tRNA(Met) + L-methionine + ATP = L-methionyl-tRNA(Met) + AMP + diphosphate
- PheS, Phenylalanyl-tRNA synthetase alpha subunit (COG0016; EC 6.1.1.20): A7K98_RS08645 (WP_087488184.1, 327 aa)
  tRNA(Phe) + L-phenylalanine + ATP = L-phenylalanyl-tRNA(Phe) + AMP + diphosphate + H(+)
- PheT, Phenylalanyl-tRNA synthetase beta subunit (COG0072; EC 6.1.1.20): A7K98_RS08650 (WP_087488185.1, 795 aa)
  tRNA(Phe) + L-phenylalanine + ATP = L-phenylalanyl-tRNA(Phe) + AMP + diphosphate + H(+)
- ProS, Prolyl-tRNA synthetase (COG0442; EC 6.1.1.15): A7K98_RS15940 (WP_087489440.1, 571 aa)
  tRNA(Pro) + L-proline + ATP = L-prolyl-tRNA(Pro) + AMP + diphosphate
- SerS, Seryl-tRNA synthetase (COG0172; EC 6.1.1.11): A7K98_RS06830 (WP_087487872.1, 430 aa)
  (1) tRNA(Ser) + L-serine + ATP = L-seryl-tRNA(Ser) + AMP + diphosphate + H(+). (2) tRNA(Sec) + L-serine + ATP = L-seryl-tRNA(Sec) + AMP + diphosphate + H(+)
- TrpS, Tryptophanyl-tRNA synthetase (COG0180; EC 6.1.1.2): A7K98_RS00405 (WP_087486801.1, 335 aa)
  tRNA(Trp) + L-tryptophan + ATP = L-tryptophyl-tRNA(Trp) + AMP + diphosphate + H(+)
- TyrS, Tyrosyl-tRNA synthetase (COG0162; EC 6.1.1.1): A7K98_RS08840 (WP_087488215.1, 424 aa)
  tRNA(Tyr) + L-tyrosine + ATP = L-tyrosyl-tRNA(Tyr) + AMP + diphosphate + H(+)
- ThrS, Threonyl-tRNA synthetase (COG0441; EC 6.1.1.3): A7K98_RS08620 (WP_087488181.1, 642 aa)
  tRNA(Thr) + L-threonine + ATP = L-threonyl-tRNA(Thr) + AMP + diphosphate + H(+)
- ValS, Valyl-tRNA synthetase (COG0525; EC 6.1.1.9): A7K98_RS01510 (WP_087486966.1, 951 aa)
  tRNA(Val) + L-valine + ATP = L-valyl-tRNA(Val) + AMP + diphosphate
Not found in this genome: GatB (COG0064), GatC (COG0721), GRS1 (COG0423), LysS (COG1384), SepRS (COG2024)
